Pathway: Protein export - Peteryoungia desertarenae
KEGG pathway pdes03060
Organism: Peteryoungia desertarenae (Prokaryotes > Bacteria > Alphaproteobacteria > Peteryoungia)
The steps and any description are KEGG's general ones. This genome's genes are matched to them by orthology.
Only part of this genome's gene assignments is listed here.
Class: Genetic Information Processing > Folding, sorting and degradation

[Genes]
  ffs (FE840_005335): signal recognition particle 4.5S RNA [K01983]
  secA (FE840_002740): preprotein translocase subunit SecA [K03070; EC 7.4.2.8]
  secB (FE840_004485): preprotein translocase subunit SecB [K03071]
  secE (FE840_011970): preprotein translocase subunit SecE [K03073]
  secG (FE840_013020): preprotein translocase subunit SecG [K03075]
  secY (FE840_012140): preprotein translocase subunit SecY [K03076]
  lepB (FE840_010565): signal peptidase I [K03100; EC 3.4.21.89]
  FE840_006370: signal peptidase II [K03101; EC 3.4.23.36]
  ffh (FE840_004175): signal recognition particle protein [K03106; EC 3.6.5.4]
  ftsY (FE840_004220): fused signal recognition particle receptor [K03110]
  tatB (FE840_012515): sec-independent protein translocase protein TatB [K03117]
  tatC (FE840_012520): sec-independent protein translocase protein TatC [K03118]
  yajC (FE840_012550): preprotein translocase subunit YajC [K03210]
  yidC (FE840_006625): membrane protein insertase YidC [K03217]
  secDF (FE840_012555): SecD/SecF fusion protein [K12257]
